MapMan bin: Protein modification > phosphorylation > protein dual-specifity phosphatase families
Species: Coffea canephora
Database: MapMan bin assignment (PLAZA 5.0)
Identifier: 18.4.27
Parent bin: Protein modification > phosphorylation
Child terms with annotated genes: Protein modification > phosphorylation > protein dual-specifity phosphatase families > MAP-kinase phosphatase (6)

Protein modification > phosphorylation > protein dual-specifity phosphatase families > MAP-kinase phosphatase (6):
Cc04_g05920 Cc00_g15400 Cc11_g15980 Cc06_g19640 Cc02_g08460 Cc03_g03170
